Organism: Lentilactobacillus kisonensis DSM 19906 = JCM 15041. Proteins placed by automatic annotation (unreviewed entries).

Member: acyl phosphate:glycerol-3-phosphate acyltransferase (EC 2.3.1.275). Genes: plsY (FC98_GL000164, A0A0R1NT04)
  an acyl phosphate + sn-glycerol 3-phosphate = a 1-acyl-sn-glycero-3-phosphate + phosphate [RHEA:34075]
Member: phosphate acyltransferase (EC 2.3.1.274). Genes: plsX (FC98_GL000180, A0A0R1NT22)
  a fatty acyl-[ACP] + phosphate = an acyl phosphate + holo-[ACP] [RHEA:42292]

Pathway: phospholipid metabolism (lipid metabolism) in Lentilactobacillus kisonensis DSM 19906 = JCM 15041.
